Organism: Agromyces aureus AR33, genome GCF_001660485.1 (Actinomycetota); 20 of 21 orthologous groups of one pathway present.

- RpsA, Ribosomal protein S1 (COG0539): ATC03_RS09670 (WP_067876163.1, 482 aa)
- RpsB, Ribosomal protein S2 (COG0052): ATC03_RS08525 (WP_067875589.1, 312 aa)
- RpsC, Ribosomal protein S3 (COG0092): ATC03_RS15290 (WP_067878916.1, 250 aa)
- RpsD, Ribosomal protein S4 or related protein (COG0522): ATC03_RS09430 (WP_055857549.1, 207 aa)
- RpsE, Ribosomal protein S5 (COG0098): ATC03_RS15240 (WP_067878884.1, 233 aa)
- RpsF, Ribosomal protein S6 (COG0360): ATC03_RS19595 (WP_067880937.1, 123 aa)
- RpsG, Ribosomal protein S7 (COG0049): ATC03_RS15350 (WP_055860217.1, 156 aa)
- RpsH, Ribosomal protein S8 (COG0096): ATC03_RS15255 (WP_067878897.1, 132 aa)
- RpsI, Ribosomal protein S9 (COG0103): ATC03_RS15165 (WP_067878864.1, 161 aa)
- RpsJ, Ribosomal protein S10 (COG0051): ATC03_RS15325 (WP_017201594.1, 102 aa)
- RpsK, Ribosomal protein S11 (COG0100): ATC03_RS15190 (WP_067878870.1, 132 aa)
- RpsL, Ribosomal protein S12 (COG0048): ATC03_RS15355 (WP_022883289.1, 124 aa)
- RpsM, Ribosomal protein S13 (COG0099): ATC03_RS15195 (WP_055860129.1, 126 aa)
- RpsN, Ribosomal protein S14 (COG0199): ATC03_RS19340 (WP_047408199.1, 101 aa)
- RpsO, Ribosomal protein S15P/S13E (COG0184): ATC03_RS13030 (WP_067877818.1, 89 aa)
- RpsP, Ribosomal protein S16 (COG0228): ATC03_RS08405 (WP_067875526.1, 137 aa)
- RpsQ, Ribosomal protein S17 (COG0186): ATC03_RS15275 (WP_067878910.1, 101 aa)
- RpsR, Ribosomal protein S18 (COG0238): ATC03_RS19585 (WP_022889097.1, 86 aa)
- RpsS, Ribosomal protein S19 (COG0185): ATC03_RS15300 (WP_055860184.1, 93 aa)
- RpsT, Ribosomal protein S20 (COG0268): ATC03_RS11395 (WP_067877037.1, 86 aa)
Not found in this genome: RpsU (COG0828)

Pathway or system: Ribosome 30S subunit.
